# Multi-process regulation > phosphatidylinositol and inositol phosphate system > degradation > 5-phosphatase activities

Organism: Asparagus officinalis
Source: MapMan bin assignment (PLAZA 5.0)

Multi-process regulation > phosphatidylinositol and inositol phosphate system > degradation > 5-phosphatase activities > type-I inositol-polyphosphate 5-phosphatase (10):
evm.TU.AsparagusV1_01.2238.V1.1, evm.TU.AsparagusV1_03.1227.V1.1, evm.TU.AsparagusV1_03.179.V1.1, evm.TU.AsparagusV1_03.3173.V1.1, evm.TU.AsparagusV1_05.435.V1.1, evm.TU.AsparagusV1_07.272.V1.1, evm.TU.AsparagusV1_07.3265.V1.1, evm.TU.AsparagusV1_08.174.V1.1, evm.TU.AsparagusV1_08.1882.V1.1, evm.TU.AsparagusV1_08.2809.V1.1

Multi-process regulation > phosphatidylinositol and inositol phosphate system > degradation > 5-phosphatase activities > type-II inositol-polyphosphate 5-phosphatase (3):
evm.TU.AsparagusV1_04.2040.V1.1, evm.TU.AsparagusV1_09.1682.V1.1, evm.TU.AsparagusV1_10.1295.V1.1

Multi-process regulation > phosphatidylinositol and inositol phosphate system > degradation > 5-phosphatase activities > type-IV inositol-polyphosphate 5-phosphatase (1):
evm.TU.AsparagusV1_03.806.V1.1

Identifier: 27.5.2.4
Parent bin: Multi-process regulation > phosphatidylinositol and inositol phosphate system > degradation
Child terms with annotated genes: Multi-process regulation > phosphatidylinositol and inositol phosphate system > degradation > 5-phosphatase activities > type-I inositol-polyphosphate 5-phosphatase (10); Multi-process regulation > phosphatidylinositol and inositol phosphate system > degradation > 5-phosphatase activities > type-II inositol-polyphosphate 5-phosphatase (3); Multi-process regulation > phosphatidylinositol and inositol phosphate system > degradation > 5-phosphatase activities > type-IV inositol-polyphosphate 5-phosphatase (1)
